Organism: Durio zibethinus
Source: MapMan bin assignment (PLAZA 5.0)

Genes assigned to this bin (11):
Duzib251G0745, Duzib205G1191, Duzib133G0762, Duzib251G0159, Duzib138G1167, Duzib268G0419, Duzib084G0650, Duzib068G1345, Duzib138G0750, Duzib093G1229, Duzib212G0692

MapMan bin: Lipid metabolism > fatty acid biosynthesis > fatty acid desaturation > electron supply > cytochrome electron shuttle hemoprotein (Cyt-b5)
Identifier: 5.1.7.1.2
Parent bin: Lipid metabolism > fatty acid biosynthesis > fatty acid desaturation > electron supply
